Organism: Mus musculus (translated from human by orthology)
Evidence: text mining, prediction, high-throughput screens or automatic expansion of pathway diagrams; not curated as such by hand

Text-mined or predicted regulation:
Transcription factors without a cited paper, each regulates transcription of [this gene product]: Bach2, Irf4, Mafb, Myod1, Nr2c2, Relb, Rxra, Sox13, Tbx21, Znf207 [ReMap, DoRothEA confidence D]; Cebpa, Ctcf, Ets1, Foxa1, Hnf4a, Spi1, Stat1, Tfap2c [PAZAR, DoRothEA confidence D]; Esr1 [JASPAR, PAZAR, ReMap, DoRothEA confidence B]; Fos [JASPAR, PAZAR, DoRothEA confidence C]; Foxm1 [HOCOMOCO, ReMap, DoRothEA confidence C]; Gata2 [HOCOMOCO, JASPAR, PAZAR, DoRothEA confidence C]; Gata3 [HOCOMOCO, PAZAR, DoRothEA confidence C]; Jun, Jund, Six5 [ENCODE-proximal]; Mitf [ARACNe-GTEx, PAZAR, DoRothEA confidence D]

Target: Rab30
Identifier: Q923S9
Protein name: Ras-related protein Rab-30